MapMan bin: Protein homeostasis > ubiquitin-proteasome system > ubiquitin-fold protein conjugation > ubiquitin conjugation (ubiquitylation) > ubiquitin-ligase E3 activities > RING-domain E3 ligase activities > E3 ubiquitin ligase (DA2)
Species: Arabidopsis thaliana
Database: MapMan bin assignment (PLAZA 5.0)
Identifier: 19.2.2.1.4.3.6
Parent bin: Protein homeostasis > ubiquitin-proteasome system > ubiquitin-fold protein conjugation > ubiquitin conjugation (ubiquitylation) > ubiquitin-ligase E3 activities > RING-domain E3 ligase activities

Genes assigned to this bin (2):
- AT1G17145 (RING/U-box superfamily protein)
- AT1G78420 (RING/U-box superfamily protein)
